Chromatin organisation > nucleosome remodeling > SWR1 chromatin remodeling complex > SWR1/NuA4-complexes shared module > component YAF9
Amborella trichopoda, MapMan bin assignment (PLAZA 5.0)

Identifier: 12.4.4.7.2
Parent bin: Chromatin organisation > nucleosome remodeling > SWR1 chromatin remodeling complex > SWR1/NuA4-complexes shared module

Genes assigned to this bin (1):
- ATR0820G278
